Organism: Streptomyces liliifuscus. Proteins placed by automatic annotation (unreviewed entries).

Sub-pathway: isopentenyl diphosphate from 1-deoxy-D-xylulose 5-phosphate
Step 1 of 6: 1-deoxy-D-xylulose-5-phosphate reductoisomerase (EC 1.1.1.267). Genes: dxr (JEQ17_13960, A0A7T7KVV0)
  2-C-methyl-D-erythritol 4-phosphate + NADP(+) = 1-deoxy-D-xylulose 5-phosphate + NADPH + H(+) [RHEA:13717]
Step 2 of 6: 2-C-methyl-D-erythritol 4-phosphate cytidylyltransferase (EC 2.7.7.60). Genes: ispD (JEQ17_21360, A0A7T7I667)
  2-C-methyl-D-erythritol 4-phosphate + CTP + H(+) = 4-CDP-2-C-methyl-D-erythritol + diphosphate [RHEA:13429]
Step 3 of 6: 4-(cytidine 5'-diphospho)-2-C-methyl-D-erythritol kinase (EC 2.7.1.148). Genes: ispE (JEQ17_19575, A0A7T7I5K9)
  4-CDP-2-C-methyl-D-erythritol + ATP = 4-CDP-2-C-methyl-D-erythritol 2-phosphate + ADP + H(+) [RHEA:18437]
Step 4 of 6: 2-C-methyl-D-erythritol 2,4-cyclodiphosphate synthase (EC 4.6.1.12). Genes: ispF (JEQ17_21355, A0A7T7I651)
  4-CDP-2-C-methyl-D-erythritol 2-phosphate = 2-C-methyl-D-erythritol 2,4-cyclic diphosphate + CMP [RHEA:23864]
Step 5 of 6: (E)-4-hydroxy-3-methylbut-2-enyl-diphosphate synthase (flavodoxin) (EC 1.17.7.3). Genes: ispG (JEQ17_08680, A0A7T7I1X2), ispG (JEQ17_13950, A0A7T7I3R9)
  (2E)-4-hydroxy-3-methylbut-2-enyl diphosphate + oxidized [flavodoxin] + H2O + 2 H(+) = 2-C-methyl-D-erythritol 2,4-cyclic diphosphate + reduced [flavodoxin] [RHEA:43604]
Step 6 of 6: 4-hydroxy-3-methylbut-2-enyl diphosphate reductase (EC 1.17.7.4). Genes: ispH (JEQ17_17245, A0A7T7I513)
  dimethylallyl diphosphate + 2 oxidized [2Fe-2S]-[ferredoxin] + H2O = (2E)-4-hydroxy-3-methylbut-2-enyl diphosphate + 2 reduced [2Fe-2S]-[ferredoxin] + 2 H(+) [RHEA:24825]
  isopentenyl diphosphate + 2 oxidized [2Fe-2S]-[ferredoxin] + H2O = (2E)-4-hydroxy-3-methylbut-2-enyl diphosphate + 2 reduced [2Fe-2S]-[ferredoxin] + 2 H(+) [RHEA:24488]

Pathway: isopentenyl diphosphate biosynthesis via DXP pathway (isoprenoid biosynthesis) in Streptomyces liliifuscus.
